Glyoxylate cycle in Mesorhizobium sangaii

Class: Carbohydrate metabolism. Proteins placed by automatic annotation (unreviewed entries).

Sub-pathway: (S)-malate from isocitrate
Step 2 of 2: malate synthase (EC 2.3.3.9). Genes: glcB (HNQ71_002535, A0A841PGE5)
  glyoxylate + acetyl-CoA + H2O = (S)-malate + CoA + H(+) [RHEA:18181]
